Aminoacyl-tRNA synthetases in Clostridium perfringens ATCC 13124

Genome GCF_000013285.1 (Clostridia); 19 of 26 orthologous groups present.

- AlaS, Alanyl-tRNA synthetase (COG0013; EC 6.1.1.7): CPF_RS03550 (WP_004458224.1, 400 aa), CPF_RS09890 (WP_003459676.1, 879 aa)
- AsnS, Aspartyl/asparaginyl-tRNA synthetase (COG0017; EC 6.1.1.22): CPF_RS03820 (WP_011590360.1, 429 aa), CPF_RS13805 (WP_003450738.1, 465 aa)
- ArgS, Arginyl-tRNA synthetase (COG0018; EC 6.1.1.19): CPF_RS09300 (WP_011590933.1, 565 aa)
- AspS, Aspartyl-tRNA synthetase (COG0173; EC 6.1.1.12): CPF_RS10650 (WP_003451272.1, 597 aa)
- CysS, Cysteinyl-tRNA synthetase (COG0215; EC 6.1.1.16): CPF_RS13365 (WP_025648643.1, 465 aa)
- GRS1, Glycyl-tRNA synthetase (COG0423; EC 6.1.1.14): CPF_RS13585 (WP_003450306.1, 467 aa)
- HisS, Histidyl-tRNA synthetase (COG0124; EC 6.1.1.21): CPF_RS10655 (WP_003478447.1, 415 aa)
- IleS, Isoleucyl-tRNA synthetase (COG0060; EC 6.1.1.5): CPF_RS14010 (WP_011591160.1, 1039 aa)
- LeuS, Leucyl-tRNA synthetase (COG0495; EC 6.1.1.4): CPF_RS03290 (WP_003457020.1, 816 aa)
- LysU, Lysyl-tRNA synthetase (class II) (COG1190; EC 6.1.1.6): CPF_RS13595 (WP_011591140.1, 501 aa)
- MetG, Methionyl-tRNA synthetase (COG0143; EC 6.1.1.10): CPF_RS13920 (WP_003456732.1, 514 aa), CPF_RS13925 (WP_011591157.1, 645 aa)
- PheS, Phenylalanyl-tRNA synthetase alpha subunit (COG0016; EC 6.1.1.20): CPF_RS10410 (WP_003451091.1, 339 aa)
- PheT, Phenylalanyl-tRNA synthetase beta subunit (COG0072; EC 6.1.1.20): CPF_RS10405 (WP_011590982.1, 793 aa)
- ProS, Prolyl-tRNA synthetase (COG0442; EC 6.1.1.15): CPF_RS13370 (WP_003459370.1, 570 aa)
- SerS, Seryl-tRNA synthetase (COG0172; EC 6.1.1.11): CPF_RS00090 (WP_011590028.1, 425 aa)
- TrpS, Tryptophanyl-tRNA synthetase (COG0180; EC 6.1.1.2): CPF_RS03080 (WP_003476922.1, 332 aa)
- TyrS, Tyrosyl-tRNA synthetase (COG0162; EC 6.1.1.1): CPF_RS03175 (WP_011590286.1, 406 aa)
- ThrS, Threonyl-tRNA synthetase (COG0441; EC 6.1.1.3): CPF_RS12845 (WP_003457830.1, 643 aa)
- ValS, Valyl-tRNA synthetase (COG0525; EC 6.1.1.9): CPF_RS10585 (WP_011590997.1, 880 aa)
Not found in this genome: GatA (COG0154), GatB (COG0064), GatC (COG0721), GlyS (COG0751), GlyQ (COG0752), LysS (COG1384), SepRS (COG2024)
